Phosphatidylcholine biosynthesis in Fukomys damarensis

Class: Phospholipid metabolism. Proteins placed by automatic annotation (unreviewed entries).

Sub-pathway: phosphatidylcholine from phosphocholine
Step 1 of 2: choline-phosphate cytidylyltransferase (EC 2.7.7.15). Genes: H920_16275 (A0A091CWV5), H920_05300 (A0A091DPW2)
  phosphocholine + CTP + H(+) = CDP-choline + diphosphate [RHEA:18997]

Not placed at a step:
Member: phosphatidylethanolamine N-methyltransferase (EC 2.1.1.17); phosphatidyl-N-methylethanolamine N-methyltransferase (EC 2.1.1.71). Genes: PEMT (H920_10917, A0A091DBM9)
  a 1,2-diacyl-sn-glycero-3-phosphoethanolamine + S-adenosyl-L-methionine = a 1,2-diacyl-sn-glycero-3-phospho-N-methylethanolamine + S-adenosyl-L-homocysteine + H(+) [RHEA:11164]
  a 1,2-diacyl-sn-glycero-3-phospho-N,N-dimethylethanolamine + S-adenosyl-L-methionine = a 1,2-diacyl-sn-glycero-3-phosphocholine + S-adenosyl-L-homocysteine + H(+) [RHEA:32739]
  a 1,2-diacyl-sn-glycero-3-phospho-N-methylethanolamine + S-adenosyl-L-methionine = a 1,2-diacyl-sn-glycero-3-phospho-N,N-dimethylethanolamine + S-adenosyl-L-homocysteine + H(+) [RHEA:32735]
